Organism: Triticum urartu
Source: PlantRegMap
Method: promoter scan with the factor's binding motif, no further support

Genes with the motif in their promoter (1476):
EPlTURG00000000016, EPlTURG00000000020, EPlTURG00000000021, EPlTURG00000000029, EPlTURG00000000040, EPlTURG00000000049, EPlTURG00000000074, EPlTURG00000000080, EPlTURG00000000101, EPlTURG00000000128, EPlTURG00000000137, EPlTURG00000000147, EPlTURG00000000167, EPlTURG00000000183, EPlTURG00000000198, EPlTURG00000000201, EPlTURG00000000203, EPlTURG00000000223, EPlTURG00000000239, EPlTURG00000000259, EPlTURG00000000267, EPlTURG00000000323, EPlTURG00000000334, EPlTURG00000000335, EPlTURG00000000346,
EPlTURG00000000364, EPlTURG00000000376, EPlTURG00000000381, EPlTURG00000000389, EPlTURG00000000399, EPlTURG00000000435, EPlTURG00000000440, EPlTURG00000000443, EPlTURG00000000445, EPlTURG00000000457, EPlTURG00000000465, EPlTURG00000000470, EPlTURG00000000483, EPlTURG00000000497, EPlTURG00000000516, EPlTURG00000000532, EPlTURG00000000602, EPlTURG00000000612, EPlTURG00000000638, EPlTURG00000000652, EPlTURG00000000676, EPlTURG00000000679, EPlTURG00000000710, EPlTURG00000000714, EPlTURG00000000724,
EPlTURG00000000729, EPlTURG00000000736, EPlTURG00000000763, EPlTURG00000000782, EPlTURG00000000852, EPlTURG00000000856, EPlTURG00000000860, EPlTURG00000000886, EPlTURG00000000910, EPlTURG00000000919, EPlTURG00000000926, EPlTURG00000000937, EPlTURG00000000977, EPlTURG00000000998, EPlTURG00000000999, EPlTURG00000001004, EPlTURG00000001040, EPlTURG00000001043, EPlTURG00000001063, EPlTURG00000001064, EPlTURG00000001085, EPlTURG00000001095, EPlTURG00000001101, EPlTURG00000001105, EPlTURG00000001123,
EPlTURG00000001133, EPlTURG00000001149, EPlTURG00000001159, EPlTURG00000001162, EPlTURG00000001167, EPlTURG00000001174, EPlTURG00000001175, EPlTURG00000001187, EPlTURG00000001210, EPlTURG00000001211, EPlTURG00000001230, EPlTURG00000001246, EPlTURG00000001303, EPlTURG00000001413, EPlTURG00000001440, EPlTURG00000001443, EPlTURG00000001469, EPlTURG00000001482, EPlTURG00000001526, EPlTURG00000001563, EPlTURG00000001567, EPlTURG00000001576, EPlTURG00000001592, EPlTURG00000001594, EPlTURG00000001615,
EPlTURG00000001646, EPlTURG00000001666, EPlTURG00000001678, EPlTURG00000001694, EPlTURG00000001725, EPlTURG00000001743, EPlTURG00000001748, EPlTURG00000001751, EPlTURG00000001768, EPlTURG00000001784, EPlTURG00000001793, EPlTURG00000001799, EPlTURG00000001802, EPlTURG00000001822, EPlTURG00000001827, EPlTURG00000001830, EPlTURG00000001837, EPlTURG00000001843, EPlTURG00000001873, EPlTURG00000001881, EPlTURG00000001882, EPlTURG00000001889, EPlTURG00000001893, EPlTURG00000001903, EPlTURG00000001927,
EPlTURG00000001947, EPlTURG00000001956, EPlTURG00000001978, EPlTURG00000002021, EPlTURG00000002031, EPlTURG00000002045, EPlTURG00000002046, EPlTURG00000002051, EPlTURG00000002053, EPlTURG00000002054, EPlTURG00000002077, EPlTURG00000002083, EPlTURG00000002091, EPlTURG00000002097, EPlTURG00000002106, EPlTURG00000002113, EPlTURG00000002138, EPlTURG00000002141, EPlTURG00000002146, EPlTURG00000002176, EPlTURG00000002189, EPlTURG00000002190, EPlTURG00000002192, EPlTURG00000002205, EPlTURG00000002209,
EPlTURG00000002239, EPlTURG00000002246, EPlTURG00000002251, EPlTURG00000002255, EPlTURG00000002279, EPlTURG00000002308, EPlTURG00000002325, EPlTURG00000002326, EPlTURG00000002327, EPlTURG00000002335, EPlTURG00000002358, EPlTURG00000002366, EPlTURG00000002386, EPlTURG00000002388, EPlTURG00000002402, EPlTURG00000002412, EPlTURG00000002461, EPlTURG00000002466, EPlTURG00000002495, EPlTURG00000002528, EPlTURG00000002572, EPlTURG00000002574, EPlTURG00000002592, EPlTURG00000002617, EPlTURG00000002627,
EPlTURG00000002636, EPlTURG00000002643, EPlTURG00000002665, EPlTURG00000002668, EPlTURG00000010030, EPlTURG00000010060, EPlTURG00000010092, TRIUR3_00061, TRIUR3_00076, TRIUR3_00084, TRIUR3_00093, TRIUR3_00101, TRIUR3_00174, TRIUR3_00196, TRIUR3_00262, TRIUR3_00264, TRIUR3_00298, TRIUR3_00320, TRIUR3_00328, TRIUR3_00329, TRIUR3_00386, TRIUR3_00419, TRIUR3_00446, TRIUR3_00478, TRIUR3_00484,
TRIUR3_00498, TRIUR3_00535, TRIUR3_00554, TRIUR3_00555, TRIUR3_00561, TRIUR3_00574, TRIUR3_00630, TRIUR3_00652, TRIUR3_00667, TRIUR3_00704, TRIUR3_00765, TRIUR3_00768, TRIUR3_00774, TRIUR3_00779, TRIUR3_00790, TRIUR3_00861, TRIUR3_00903, TRIUR3_00950, TRIUR3_00952, TRIUR3_00960, TRIUR3_00968, TRIUR3_01031, TRIUR3_01042, TRIUR3_01077, TRIUR3_01147,
TRIUR3_01212, TRIUR3_01235, TRIUR3_01256, TRIUR3_01257, TRIUR3_01269, TRIUR3_01272, TRIUR3_01295, TRIUR3_01340, TRIUR3_01341, TRIUR3_01380, TRIUR3_01388, TRIUR3_01402, TRIUR3_01412, TRIUR3_01416, TRIUR3_01419, TRIUR3_01455, TRIUR3_01460, TRIUR3_01467, TRIUR3_01482, TRIUR3_01528, TRIUR3_01533, TRIUR3_01535, TRIUR3_01556, TRIUR3_01612, TRIUR3_01682,
TRIUR3_01693, TRIUR3_01694, TRIUR3_01697, TRIUR3_01717, TRIUR3_01738, TRIUR3_01764, TRIUR3_01818, TRIUR3_01820, TRIUR3_01832, TRIUR3_01837, TRIUR3_01852, TRIUR3_01876, TRIUR3_01978, TRIUR3_01981, TRIUR3_01983, TRIUR3_02001, TRIUR3_02044, TRIUR3_02079, TRIUR3_02091, TRIUR3_02179, TRIUR3_02182, TRIUR3_02203, TRIUR3_02264, TRIUR3_02322, TRIUR3_02333,
TRIUR3_02342, TRIUR3_02350, TRIUR3_02372, TRIUR3_02387, TRIUR3_02450, TRIUR3_02456, TRIUR3_02466, TRIUR3_02515, TRIUR3_02535, TRIUR3_02576, TRIUR3_02581, TRIUR3_02616, TRIUR3_02627, TRIUR3_02663, TRIUR3_02665, TRIUR3_02729, TRIUR3_02739, TRIUR3_02746, TRIUR3_02756, TRIUR3_02767, TRIUR3_02782, TRIUR3_02801, TRIUR3_02824, TRIUR3_02938, TRIUR3_02949,
TRIUR3_02980, TRIUR3_03017, TRIUR3_03065, TRIUR3_03085, TRIUR3_03119, TRIUR3_03132, TRIUR3_03141, TRIUR3_03189, TRIUR3_03197, TRIUR3_03204, TRIUR3_03388, TRIUR3_03407, TRIUR3_03412, TRIUR3_03424, TRIUR3_03463, TRIUR3_03474, TRIUR3_03475, TRIUR3_03494, TRIUR3_03513, TRIUR3_03541, TRIUR3_03548, TRIUR3_03553, TRIUR3_03581, TRIUR3_03584, TRIUR3_03609,
TRIUR3_03628, TRIUR3_03644, TRIUR3_03651, TRIUR3_03675, TRIUR3_03682, TRIUR3_03702, TRIUR3_03703, TRIUR3_03727, TRIUR3_03753, TRIUR3_03761, TRIUR3_03774, TRIUR3_03805, TRIUR3_03832, TRIUR3_03843, TRIUR3_03852, TRIUR3_03887, TRIUR3_03888, TRIUR3_03904, TRIUR3_03973, TRIUR3_03997, TRIUR3_04040, TRIUR3_04066, TRIUR3_04106, TRIUR3_04152, TRIUR3_04160,
TRIUR3_04179, TRIUR3_04193, TRIUR3_04202, TRIUR3_04233, TRIUR3_04241, TRIUR3_04306, TRIUR3_04307, TRIUR3_04327, TRIUR3_04343, TRIUR3_04363, TRIUR3_04375, TRIUR3_04376, TRIUR3_04393, TRIUR3_04406, TRIUR3_04418, TRIUR3_04420, TRIUR3_04443, TRIUR3_04473, TRIUR3_04483, TRIUR3_04504, TRIUR3_04528, TRIUR3_04543, TRIUR3_04566, TRIUR3_04581, TRIUR3_04666,
TRIUR3_04684, TRIUR3_04718, TRIUR3_04759, TRIUR3_04763, TRIUR3_04783, TRIUR3_04859, TRIUR3_04869, TRIUR3_04876, TRIUR3_04910, TRIUR3_05011, TRIUR3_05021, TRIUR3_05035, TRIUR3_05058, TRIUR3_05060, TRIUR3_05061, TRIUR3_05062, TRIUR3_05090, TRIUR3_05122, TRIUR3_05131, TRIUR3_05167, TRIUR3_05198, TRIUR3_05202, TRIUR3_05277, TRIUR3_05288, TRIUR3_05312,
TRIUR3_05329, TRIUR3_05421, TRIUR3_05447, TRIUR3_05525, TRIUR3_05730, TRIUR3_05799, TRIUR3_05808, TRIUR3_05815, TRIUR3_05816, TRIUR3_05833, TRIUR3_05892, TRIUR3_05928, TRIUR3_05974, TRIUR3_05995, TRIUR3_06012, TRIUR3_06043, TRIUR3_06063, TRIUR3_06120, TRIUR3_06121, TRIUR3_06163, TRIUR3_06186, TRIUR3_06242, TRIUR3_06254, TRIUR3_06271, TRIUR3_06354,
TRIUR3_06395, TRIUR3_06440, TRIUR3_06446, TRIUR3_06462, TRIUR3_06463, TRIUR3_06477, TRIUR3_06479, TRIUR3_06491, TRIUR3_06496, TRIUR3_06515, TRIUR3_06540, TRIUR3_06557, TRIUR3_06584, TRIUR3_06589, TRIUR3_06651, TRIUR3_06688, TRIUR3_06696, TRIUR3_06747, TRIUR3_06781, TRIUR3_06794, TRIUR3_06829, TRIUR3_06831, TRIUR3_06832, TRIUR3_06858, TRIUR3_06887,
TRIUR3_06938, TRIUR3_07023, TRIUR3_07099, TRIUR3_07108, TRIUR3_07121, TRIUR3_07151, TRIUR3_07153, TRIUR3_07174, TRIUR3_07216, TRIUR3_07219, TRIUR3_07266, TRIUR3_07378, TRIUR3_07396, TRIUR3_07397, TRIUR3_07419, TRIUR3_07472, TRIUR3_07483, TRIUR3_07516, TRIUR3_07537, TRIUR3_07634, TRIUR3_07635, TRIUR3_07652, TRIUR3_07664, TRIUR3_07672, TRIUR3_07678,
TRIUR3_07703, TRIUR3_07715, TRIUR3_07774, TRIUR3_07910, TRIUR3_07949, TRIUR3_07995, TRIUR3_08028, TRIUR3_08051, TRIUR3_08059, TRIUR3_08140, TRIUR3_08153, TRIUR3_08157, TRIUR3_08177, TRIUR3_08196, TRIUR3_08267, TRIUR3_08270, TRIUR3_08276, TRIUR3_08284, TRIUR3_08323, TRIUR3_08389, TRIUR3_08422, TRIUR3_08469, TRIUR3_08471, TRIUR3_08488, TRIUR3_08491,
TRIUR3_08530, TRIUR3_08558, TRIUR3_08607, TRIUR3_08631, TRIUR3_08660, TRIUR3_08730, TRIUR3_08764, TRIUR3_08780, TRIUR3_08867, TRIUR3_08870, TRIUR3_08945, TRIUR3_08955, TRIUR3_08975, TRIUR3_09009, TRIUR3_09031, TRIUR3_09035, TRIUR3_09112, TRIUR3_09150, TRIUR3_09170, TRIUR3_09223, TRIUR3_09225, TRIUR3_09231, TRIUR3_09289, TRIUR3_09353, TRIUR3_09366,
TRIUR3_09404, TRIUR3_09406, TRIUR3_09451, TRIUR3_09461, TRIUR3_09514, TRIUR3_09544, TRIUR3_09573, TRIUR3_09600, TRIUR3_09639, TRIUR3_09703, TRIUR3_09851, TRIUR3_09874, TRIUR3_09900, TRIUR3_09923, TRIUR3_09941, TRIUR3_09943, TRIUR3_09977, TRIUR3_09988, TRIUR3_10033, TRIUR3_10070, TRIUR3_10097, TRIUR3_10099, TRIUR3_10138, TRIUR3_10173, TRIUR3_10179,
TRIUR3_10212, TRIUR3_10216, TRIUR3_10224, TRIUR3_10267, TRIUR3_10336, TRIUR3_10465, TRIUR3_10468, TRIUR3_10497, TRIUR3_10502, TRIUR3_10518, TRIUR3_10557, TRIUR3_10574, TRIUR3_10609, TRIUR3_10646, TRIUR3_10661, TRIUR3_10675, TRIUR3_10704, TRIUR3_10759, TRIUR3_10791, TRIUR3_10908, TRIUR3_10933, TRIUR3_10958, TRIUR3_10996, TRIUR3_11003, TRIUR3_11019,
TRIUR3_11080, TRIUR3_11124, TRIUR3_11136, TRIUR3_11139, TRIUR3_11158, TRIUR3_11185, TRIUR3_11204, TRIUR3_11221, TRIUR3_11230, TRIUR3_11261, TRIUR3_11287, TRIUR3_11312, TRIUR3_11324, TRIUR3_11336, TRIUR3_11381, TRIUR3_11409, TRIUR3_11420, TRIUR3_11421, TRIUR3_11449, TRIUR3_11458, TRIUR3_11470, TRIUR3_11560, TRIUR3_11608, TRIUR3_11621, TRIUR3_11625,
TRIUR3_11626, TRIUR3_11673, TRIUR3_11683, TRIUR3_11700, TRIUR3_11710, TRIUR3_11715, TRIUR3_11716, TRIUR3_11793, TRIUR3_11842, TRIUR3_11864, TRIUR3_11882, TRIUR3_11883, TRIUR3_11912, TRIUR3_11923, TRIUR3_11981, TRIUR3_11982, TRIUR3_12030, TRIUR3_12107, TRIUR3_12119, TRIUR3_12132, TRIUR3_12173, TRIUR3_12179, TRIUR3_12223, TRIUR3_12230, TRIUR3_12279,
TRIUR3_12366, TRIUR3_12394, TRIUR3_12395, TRIUR3_12418, TRIUR3_12427, TRIUR3_12443, TRIUR3_12462, TRIUR3_12487, TRIUR3_12558, TRIUR3_12563, TRIUR3_12591, TRIUR3_12626, TRIUR3_12642, TRIUR3_12699, TRIUR3_12734, TRIUR3_12766, TRIUR3_12772, TRIUR3_12820, TRIUR3_12854, TRIUR3_12864, TRIUR3_12900, TRIUR3_12926, TRIUR3_12943, TRIUR3_12952, TRIUR3_12955,
TRIUR3_13004, TRIUR3_13031, TRIUR3_13040, TRIUR3_13062, TRIUR3_13076, TRIUR3_13084, TRIUR3_13104, TRIUR3_13126, TRIUR3_13181, TRIUR3_13244, TRIUR3_13257, TRIUR3_13259, TRIUR3_13270, TRIUR3_13284, TRIUR3_13289, TRIUR3_13324, TRIUR3_13356, TRIUR3_13374, TRIUR3_13410, TRIUR3_13417, TRIUR3_13434, TRIUR3_13440, TRIUR3_13459, TRIUR3_13472, TRIUR3_13485,
TRIUR3_13490, TRIUR3_13516, TRIUR3_13531, TRIUR3_13551, TRIUR3_13602, TRIUR3_13718, TRIUR3_13724, TRIUR3_13727, TRIUR3_13730, TRIUR3_13733, TRIUR3_13737, TRIUR3_13801, TRIUR3_13943, TRIUR3_13972, TRIUR3_14020, TRIUR3_14046, TRIUR3_14050, TRIUR3_14117, TRIUR3_14144, TRIUR3_14146, TRIUR3_14163, TRIUR3_14252, TRIUR3_14273, TRIUR3_14307, TRIUR3_14328,
TRIUR3_14335, TRIUR3_14344, TRIUR3_14351, TRIUR3_14393, TRIUR3_14470, TRIUR3_14515, TRIUR3_14529, TRIUR3_14557, TRIUR3_14594, TRIUR3_14611, TRIUR3_14649, TRIUR3_14663, TRIUR3_14686, TRIUR3_14690, TRIUR3_14727, TRIUR3_14763, TRIUR3_14806, TRIUR3_14867, TRIUR3_14885, TRIUR3_14899, TRIUR3_14915, TRIUR3_14977, TRIUR3_15011, TRIUR3_15031, TRIUR3_15040,
TRIUR3_15104, TRIUR3_15158, TRIUR3_15203, TRIUR3_15206, TRIUR3_15212, TRIUR3_15246, TRIUR3_15257, TRIUR3_15271, TRIUR3_15280, TRIUR3_15328, TRIUR3_15468, TRIUR3_15470, TRIUR3_15502, TRIUR3_15504, TRIUR3_15515, TRIUR3_15525, TRIUR3_15532, TRIUR3_15539, TRIUR3_15550, TRIUR3_15560, TRIUR3_15563, TRIUR3_15592, TRIUR3_15622, TRIUR3_15631, TRIUR3_15660,
TRIUR3_15714, TRIUR3_15732, TRIUR3_15757, TRIUR3_15786, TRIUR3_15798, TRIUR3_15806, TRIUR3_15823, TRIUR3_15899, TRIUR3_16004, TRIUR3_16034, TRIUR3_16042, TRIUR3_16083, TRIUR3_16090, TRIUR3_16139, TRIUR3_16155, TRIUR3_16212, TRIUR3_16259, TRIUR3_16261, TRIUR3_16292, TRIUR3_16309, TRIUR3_16329, TRIUR3_16355, TRIUR3_16373, TRIUR3_16382, TRIUR3_16388,
TRIUR3_16404, TRIUR3_16442, TRIUR3_16467, TRIUR3_16475, TRIUR3_16498, TRIUR3_16523, TRIUR3_16534, TRIUR3_16629, TRIUR3_16649, TRIUR3_16686, TRIUR3_16687, TRIUR3_16719, TRIUR3_16768, TRIUR3_16785, TRIUR3_16830, TRIUR3_16848, TRIUR3_16853, TRIUR3_16935, TRIUR3_16978, TRIUR3_17045, TRIUR3_17048, TRIUR3_17077, TRIUR3_17081, TRIUR3_17088, TRIUR3_17100,
TRIUR3_17125, TRIUR3_17150, TRIUR3_17155, TRIUR3_17203, TRIUR3_17213, TRIUR3_17235, TRIUR3_17332, TRIUR3_17335, TRIUR3_17344, TRIUR3_17354, TRIUR3_17373, TRIUR3_17379, TRIUR3_17381, TRIUR3_17395, TRIUR3_17461, TRIUR3_17475, TRIUR3_17496, TRIUR3_17552, TRIUR3_17556, TRIUR3_17558, TRIUR3_17618, TRIUR3_17621, TRIUR3_17640, TRIUR3_17659, TRIUR3_17664,
TRIUR3_17665, TRIUR3_17741, TRIUR3_17749, TRIUR3_17756, TRIUR3_17813, TRIUR3_17815, TRIUR3_17906, TRIUR3_17947, TRIUR3_17961, TRIUR3_17965, TRIUR3_18029, TRIUR3_18039, TRIUR3_18042, TRIUR3_18111, TRIUR3_18114, TRIUR3_18117, TRIUR3_18139, TRIUR3_18178, TRIUR3_18184, TRIUR3_18212, TRIUR3_18214, TRIUR3_18216, TRIUR3_18220, TRIUR3_18225, TRIUR3_18230,
TRIUR3_18265, TRIUR3_18296, TRIUR3_18347, TRIUR3_18364, TRIUR3_18376, TRIUR3_18409, TRIUR3_18414, TRIUR3_18525, TRIUR3_18556, TRIUR3_18611, TRIUR3_18643, TRIUR3_18693, TRIUR3_18732, TRIUR3_18761, TRIUR3_18785, TRIUR3_18891, TRIUR3_18903, TRIUR3_18938, TRIUR3_18981, TRIUR3_19028, TRIUR3_19056, TRIUR3_19082, TRIUR3_19106, TRIUR3_19143, TRIUR3_19184,
TRIUR3_19208, TRIUR3_19211, TRIUR3_19259, TRIUR3_19295, TRIUR3_19300, TRIUR3_19343, TRIUR3_19372, TRIUR3_19375, TRIUR3_19404, TRIUR3_19492, TRIUR3_19512, TRIUR3_19537, TRIUR3_19587, TRIUR3_19612, TRIUR3_19637, TRIUR3_19639, TRIUR3_19683, TRIUR3_19690, TRIUR3_19701, TRIUR3_19706, TRIUR3_19722, TRIUR3_19731, TRIUR3_19733, TRIUR3_19739, TRIUR3_19765,
TRIUR3_19766, TRIUR3_19812, TRIUR3_19813, TRIUR3_19816, TRIUR3_19817, TRIUR3_19820, TRIUR3_19885, TRIUR3_19887, TRIUR3_19932, TRIUR3_19974, TRIUR3_20035, TRIUR3_20050, TRIUR3_20090, TRIUR3_20091, TRIUR3_20146, TRIUR3_20162, TRIUR3_20216, TRIUR3_20219, TRIUR3_20225, TRIUR3_20289, TRIUR3_20346, TRIUR3_20350, TRIUR3_20351, TRIUR3_20411, TRIUR3_20412,
TRIUR3_20415, TRIUR3_20451, TRIUR3_20469, TRIUR3_20496, TRIUR3_20498, TRIUR3_20506, TRIUR3_20569, TRIUR3_20576, TRIUR3_20673, TRIUR3_20707, TRIUR3_20714, TRIUR3_20746, TRIUR3_20763, TRIUR3_20788, TRIUR3_20790, TRIUR3_20802, TRIUR3_20824, TRIUR3_20943, TRIUR3_20958, TRIUR3_20986, TRIUR3_21007, TRIUR3_21025, TRIUR3_21026, TRIUR3_21054, TRIUR3_21095,
TRIUR3_21118, TRIUR3_21161, TRIUR3_21164, TRIUR3_21188, TRIUR3_21249, TRIUR3_21260, TRIUR3_21276, TRIUR3_21283, TRIUR3_21285, TRIUR3_21302, TRIUR3_21358, TRIUR3_21377, TRIUR3_21381, TRIUR3_21397, TRIUR3_21413, TRIUR3_21469, TRIUR3_21524, TRIUR3_21565, TRIUR3_21605, TRIUR3_21648, TRIUR3_21667, TRIUR3_21722, TRIUR3_21761, TRIUR3_21774, TRIUR3_21806,
TRIUR3_21817, TRIUR3_21849, TRIUR3_21875, TRIUR3_21878, TRIUR3_21879, TRIUR3_21890, TRIUR3_21900, TRIUR3_21903, TRIUR3_21929, TRIUR3_21950, TRIUR3_21977, TRIUR3_22002, TRIUR3_22016, TRIUR3_22021, TRIUR3_22053, TRIUR3_22059, TRIUR3_22075, TRIUR3_22106, TRIUR3_22125, TRIUR3_22162, TRIUR3_22164, TRIUR3_22188, TRIUR3_22203, TRIUR3_22242, TRIUR3_22249,
TRIUR3_22276, TRIUR3_22343, TRIUR3_22369, TRIUR3_22384, TRIUR3_22463, TRIUR3_22481, TRIUR3_22554, TRIUR3_22581, TRIUR3_22633, TRIUR3_22740, TRIUR3_22746, TRIUR3_22755, TRIUR3_22765, TRIUR3_22816, TRIUR3_22824, TRIUR3_22846, TRIUR3_22856, TRIUR3_22865, TRIUR3_22876, TRIUR3_22897, TRIUR3_22932, TRIUR3_22948, TRIUR3_22989, TRIUR3_23017, TRIUR3_23040,
TRIUR3_23041, TRIUR3_23048, TRIUR3_23101, TRIUR3_23136, TRIUR3_23193, TRIUR3_23202, TRIUR3_23216, TRIUR3_23242, TRIUR3_23252, TRIUR3_23258, TRIUR3_23259, TRIUR3_23269, TRIUR3_23322, TRIUR3_23345, TRIUR3_23351, TRIUR3_23352, TRIUR3_23355, TRIUR3_23366, TRIUR3_23435, TRIUR3_23447, TRIUR3_23499, TRIUR3_23504, TRIUR3_23519, TRIUR3_23537, TRIUR3_23561,
TRIUR3_23623, TRIUR3_23631, TRIUR3_23666, TRIUR3_23679, TRIUR3_23746, TRIUR3_23820, TRIUR3_23834, TRIUR3_23853, TRIUR3_23866, TRIUR3_23874, TRIUR3_23901, TRIUR3_23972, TRIUR3_24092, TRIUR3_24111, TRIUR3_24164, TRIUR3_24172, TRIUR3_24178, TRIUR3_24191, TRIUR3_24232, TRIUR3_24270, TRIUR3_24311, TRIUR3_24393, TRIUR3_24468, TRIUR3_24508, TRIUR3_24516,
TRIUR3_24530, TRIUR3_24565, TRIUR3_24569, TRIUR3_24632, TRIUR3_24644, TRIUR3_24645, TRIUR3_24798, TRIUR3_24799, TRIUR3_24825, TRIUR3_24837, TRIUR3_24869, TRIUR3_24926, TRIUR3_24932, TRIUR3_24936, TRIUR3_24944, TRIUR3_24958, TRIUR3_24979, TRIUR3_25115, TRIUR3_25235, TRIUR3_25238, TRIUR3_25280, TRIUR3_25324, TRIUR3_25329, TRIUR3_25335, TRIUR3_25351,
TRIUR3_25479, TRIUR3_25482, TRIUR3_25492, TRIUR3_25512, TRIUR3_25530, TRIUR3_25564, TRIUR3_25566, TRIUR3_25600, TRIUR3_25607, TRIUR3_25705, TRIUR3_25771, TRIUR3_25810, TRIUR3_25893, TRIUR3_25920, TRIUR3_25989, TRIUR3_26085, TRIUR3_26091, TRIUR3_26116, TRIUR3_26160, TRIUR3_26163, TRIUR3_26187, TRIUR3_26223, TRIUR3_26265, TRIUR3_26268, TRIUR3_26270,
TRIUR3_26304, TRIUR3_26328, TRIUR3_26335, TRIUR3_26383, TRIUR3_26409, TRIUR3_26422, TRIUR3_26438, TRIUR3_26474, TRIUR3_26482, TRIUR3_26487, TRIUR3_26609, TRIUR3_26617, TRIUR3_26658, TRIUR3_26684, TRIUR3_26722, TRIUR3_26725, TRIUR3_26735, TRIUR3_26757, TRIUR3_26807, TRIUR3_26808, TRIUR3_26823, TRIUR3_26918, TRIUR3_26942, TRIUR3_26948, TRIUR3_26962,
TRIUR3_26984, TRIUR3_26999, TRIUR3_27002, TRIUR3_27022, TRIUR3_27066, TRIUR3_27121, TRIUR3_27173, TRIUR3_27233, TRIUR3_27292, TRIUR3_27370, TRIUR3_27422, TRIUR3_27428, TRIUR3_27455, TRIUR3_27472, TRIUR3_27545, TRIUR3_27576, TRIUR3_27638, TRIUR3_27653, TRIUR3_27657, TRIUR3_27670, TRIUR3_27739, TRIUR3_27785, TRIUR3_27789, TRIUR3_27798, TRIUR3_27800,
TRIUR3_27824, TRIUR3_27838, TRIUR3_27879, TRIUR3_27926, TRIUR3_27940, TRIUR3_27966, TRIUR3_27968, TRIUR3_28017, TRIUR3_28024, TRIUR3_28047, TRIUR3_28054, TRIUR3_28175, TRIUR3_28187, TRIUR3_28199, TRIUR3_28277, TRIUR3_28284, TRIUR3_28315, TRIUR3_28327, TRIUR3_28340, TRIUR3_28351, TRIUR3_28354, TRIUR3_28408, TRIUR3_28419, TRIUR3_28497, TRIUR3_28501,
TRIUR3_28514, TRIUR3_28573, TRIUR3_28574, TRIUR3_28585, TRIUR3_28638, TRIUR3_28641, TRIUR3_28648, TRIUR3_28706, TRIUR3_28722, TRIUR3_28747, TRIUR3_28764, TRIUR3_28767, TRIUR3_28830, TRIUR3_28839, TRIUR3_28847, TRIUR3_28869, TRIUR3_28884, TRIUR3_28904, TRIUR3_28934, TRIUR3_28961, TRIUR3_28982, TRIUR3_28987, TRIUR3_29053, TRIUR3_29054, TRIUR3_29160,
TRIUR3_29171, TRIUR3_29182, TRIUR3_29195, TRIUR3_29224, TRIUR3_29251, TRIUR3_29278, TRIUR3_29295, TRIUR3_29303, TRIUR3_29317, TRIUR3_29353, TRIUR3_29371, TRIUR3_29392, TRIUR3_29420, TRIUR3_29475, TRIUR3_29579, TRIUR3_29580, TRIUR3_29609, TRIUR3_29615, TRIUR3_29616, TRIUR3_29620, TRIUR3_29656, TRIUR3_29662, TRIUR3_29677, TRIUR3_29682, TRIUR3_29738,
TRIUR3_29760, TRIUR3_29780, TRIUR3_29791, TRIUR3_29871, TRIUR3_29872, TRIUR3_29917, TRIUR3_29951, TRIUR3_29971, TRIUR3_29981, TRIUR3_30018, TRIUR3_30075, TRIUR3_30110, TRIUR3_30137, TRIUR3_30139, TRIUR3_30154, TRIUR3_30178, TRIUR3_30183, TRIUR3_30254, TRIUR3_30258, TRIUR3_30273, TRIUR3_30279, TRIUR3_30360, TRIUR3_30364, TRIUR3_30432, TRIUR3_30448,
TRIUR3_30476, TRIUR3_30479, TRIUR3_30515, TRIUR3_30529, TRIUR3_30548, TRIUR3_30554, TRIUR3_30716, TRIUR3_30739, TRIUR3_30742, TRIUR3_30764, TRIUR3_30783, TRIUR3_30794, TRIUR3_30813, TRIUR3_30859, TRIUR3_30861, TRIUR3_30885, TRIUR3_30892, TRIUR3_30931, TRIUR3_30941, TRIUR3_31025, TRIUR3_31089, TRIUR3_31094, TRIUR3_31117, TRIUR3_31183, TRIUR3_31200,
TRIUR3_31292, TRIUR3_31306, TRIUR3_31316, TRIUR3_31320, TRIUR3_31344, TRIUR3_31371, TRIUR3_31377, TRIUR3_31416, TRIUR3_31439, TRIUR3_31448, TRIUR3_31467, TRIUR3_31475, TRIUR3_31508, TRIUR3_31516, TRIUR3_31538, TRIUR3_31541, TRIUR3_31548, TRIUR3_31553, TRIUR3_31558, TRIUR3_31601, TRIUR3_31612, TRIUR3_31613, TRIUR3_31652, TRIUR3_31663, TRIUR3_31683,
TRIUR3_31742, TRIUR3_31745, TRIUR3_31763, TRIUR3_31798, TRIUR3_31831, TRIUR3_31852, TRIUR3_31920, TRIUR3_31954, TRIUR3_31986, TRIUR3_32054, TRIUR3_32063, TRIUR3_32070, TRIUR3_32085, TRIUR3_32181, TRIUR3_32183, TRIUR3_32215, TRIUR3_32243, TRIUR3_32258, TRIUR3_32270, TRIUR3_32288, TRIUR3_32295, TRIUR3_32314, TRIUR3_32336, TRIUR3_32368, TRIUR3_32382,
TRIUR3_32396, TRIUR3_32410, TRIUR3_32433, TRIUR3_32439, TRIUR3_32515, TRIUR3_32516, TRIUR3_32530, TRIUR3_32534, TRIUR3_32602, TRIUR3_32604, TRIUR3_32621, TRIUR3_32631, TRIUR3_32647, TRIUR3_32688, TRIUR3_32721, TRIUR3_32787, TRIUR3_32801, TRIUR3_32812, TRIUR3_32864, TRIUR3_32892, TRIUR3_32893, TRIUR3_32929, TRIUR3_32941, TRIUR3_32984, TRIUR3_32986,
TRIUR3_33018, TRIUR3_33028, TRIUR3_33068, TRIUR3_33082, TRIUR3_33102, TRIUR3_33131, TRIUR3_33182, TRIUR3_33233, TRIUR3_33258, TRIUR3_33285, TRIUR3_33331, TRIUR3_33338, TRIUR3_33344, TRIUR3_33350, TRIUR3_33384, TRIUR3_33390, TRIUR3_33430, TRIUR3_33448, TRIUR3_33471, TRIUR3_33479, TRIUR3_33496, TRIUR3_33502, TRIUR3_33512, TRIUR3_33522, TRIUR3_33534,
TRIUR3_33582, TRIUR3_33583, TRIUR3_33584, TRIUR3_33585, TRIUR3_33649, TRIUR3_33651, TRIUR3_33699, TRIUR3_33705, TRIUR3_33709, TRIUR3_33761, TRIUR3_33774, TRIUR3_33784, TRIUR3_33870, TRIUR3_33880, TRIUR3_33885, TRIUR3_33904, TRIUR3_33980, TRIUR3_34006, TRIUR3_34055, TRIUR3_34072, TRIUR3_34078, TRIUR3_34103, TRIUR3_34150, TRIUR3_34163, TRIUR3_34169,
TRIUR3_34170, TRIUR3_34184, TRIUR3_34191, TRIUR3_34214, TRIUR3_34217, TRIUR3_34241, TRIUR3_34266, TRIUR3_34271, TRIUR3_34275, TRIUR3_34284, TRIUR3_34286, TRIUR3_34294, TRIUR3_34299, TRIUR3_34323, TRIUR3_34359, TRIUR3_34404, TRIUR3_34441, TRIUR3_34442, TRIUR3_34494, TRIUR3_34519, TRIUR3_34520, TRIUR3_34560, TRIUR3_34661, TRIUR3_34681, TRIUR3_34684,
TRIUR3_34710, TRIUR3_34725, TRIUR3_34739, TRIUR3_34755, TRIUR3_34804, TRIUR3_34862, TRIUR3_34916, TRIUR3_34937, TRIUR3_34939, TRIUR3_34962, TRIUR3_34964, TRIUR3_35006, TRIUR3_35023, TRIUR3_35044, TRIUR3_35055, TRIUR3_35105, TRIUR3_35217, TRIUR3_35231, TRIUR3_35242, TRIUR3_35289, TRIUR3_35361, TRIUR3_35385, TRIUR3_35430, TRIUR3_35450, TRIUR3_35453,
TRIUR3_35467

Regulon: TRIUR3_11462 targets
